A KEGG organism pathway
Organism: Aminobacter sp. MSH1 (Prokaryotes > Bacteria > Alphaproteobacteria > Aminobacter)
The steps and any description are KEGG's general ones. This genome's genes are matched to them by orthology.

## Genes
  ligA (CO731_02800): DNA ligase [K01972; EC 6.5.1.2]
  dnaE1 (CO731_03657): DNA polymerase III subunit alpha [K02337; EC 2.7.7.7]
  dnaN (CO731_00002): DNA polymerase III subunit beta [K02338; EC 2.7.7.7]
  CO731_04195: DNA polymerase III subunit chi [K02339; EC 2.7.7.7]
  CO731_00939: DNA polymerase III subunit delta [K02340; EC 2.7.7.7]
  dnaX_1 (CO731_03513): DNA polymerase III subunit gamma\/tau [K02341; EC 2.7.7.7]
  dnaQ (CO731_00925): DNA polymerase III subunit epsilon [K02342; EC 2.7.7.7]
  polC_1 (CO731_02801): DNA polymerase III PolC-type [K02342; EC 2.7.7.7]
  polC_2 (CO731_04655): DNA polymerase III PolC-type [K02342; EC 2.7.7.7]
  dnaX_2 (CO731_05238): DNA polymerase III subunit tau [K02343; EC 2.7.7.7]
  ssb_1 (CO731_03419): single-strand DNA-binding protein [K03111]
  ssb_2 (CO731_04895): single-strand DNA-binding protein [K03111]
  ssb_3 (CO731_05675): single-strand DNA-binding protein [K03111]
  mutS_1 (CO731_00511): DNA mismatch repair protein MutS [K03555]
  mutS_3 (CO731_04713): DNA mismatch repair protein MutS [K03555]
  mutL (CO731_04106): DNA mismatch repair protein MutL [K03572]
  xseA (CO731_04765): Exodeoxyribonuclease 7 large subunit [K03601; EC 3.1.11.6]
  xseB (CO731_04571): Exodeoxyribonuclease 7 small subunit [K03602; EC 3.1.11.6]
  uvrD (CO731_02813): DNA helicase II [K03657; EC 5.6.2.4]
  pcrA (CO731_04657): ATP-dependent DNA helicase PcrA [K03657; EC 5.6.2.4]
  recJ (CO731_03684): single-stranded-DNA-specific exonuclease [K07462; EC 3.1.-.-]

This pathway is Mismatch repair - Aminobacter sp. MSH1.
KEGG pathway amih03430
Class: Genetic Information Processing > Replication and repair
